Organism: Loigolactobacillus backii. Proteins placed by automatic annotation (unreviewed entries).

Member: acyl phosphate:glycerol-3-phosphate acyltransferase (EC 2.3.1.275). Genes: plsY (AYR53_09370, A0A192H5D3)
  an acyl phosphate + sn-glycerol 3-phosphate = a 1-acyl-sn-glycero-3-phosphate + phosphate [RHEA:34075]
Member: phosphate acyltransferase (EC 2.3.1.274). Genes: plsX (AYR53_09855, A0A192H458)
  a fatty acyl-[ACP] + phosphate = an acyl phosphate + holo-[ACP] [RHEA:42292]

Pathway: phospholipid metabolism (lipid metabolism) in Loigolactobacillus backii.
